Peptidyl-diphthamide biosynthesis in Hyperthermus butylicus DSM 5456

Class: Protein modification. Proteins placed by automatic annotation (unreviewed entries).

Member: diphthine synthase (EC 2.1.1.98). Genes: dphB (Hbut_0128, A2BJ42)
  2-[(3S)-amino-3-carboxypropyl]-L-histidyl-[translation elongation factor 2] + 3 S-adenosyl-L-methionine = diphthine-[translation elongation factor 2] + 3 S-adenosyl-L-homocysteine + 3 H(+) [RHEA:36415]
Member: 2-(3-amino-3-carboxypropyl)histidine synthase (EC 2.5.1.108). Genes: Hbut_1652 (A2BNA5)
  L-histidyl-[translation elongation factor 2] + S-adenosyl-L-methionine = 2-[(3S)-amino-3-carboxypropyl]-L-histidyl-[translation elongation factor 2] + S-methyl-5'-thioadenosine + H(+) [RHEA:36783]
